Target: Adam22
Organism: Mus musculus (translated from human by orthology)
Evidence: text mining, prediction, high-throughput screens or automatic expansion of pathway diagrams; not curated as such by hand
Identifier: Q9R1V6
Protein name: Disintegrin and metalloproteinase domain-containing protein 22

Text-mined or predicted regulation:
1. Transcription factors without a cited paper, each regulates transcription of Adam22: Cebpa, Ctcf, E2f1, E2f4, Egr1, Ets1, Foxa1, Gata3, Hnf4a, Runx1, Stat1, Tal1, Tfap2c [PAZAR, DoRothEA confidence D]; Hes1, Mafk, Relb, Sox11, Terf1 [ReMap, DoRothEA confidence D]